CMP-3-deoxy-D-manno-octulosonate biosynthesis in Providencia alcalifaciens DSM 30120

Class: Nucleotide-sugar biosynthesis. Proteins placed by automatic annotation (unreviewed entries).

Sub-pathway: CMP-3-deoxy-D-manno-octulosonate from 3-deoxy-D-manno-octulosonate and CTP
Step 1 of 1: 3-deoxy-manno-octulosonate cytidylyltransferase (EC 2.7.7.38). Genes: kdsB (PROVALCAL_00847, B6XBY6)
  3-deoxy-alpha-D-manno-oct-2-ulosonate + CTP = CMP-3-deoxy-beta-D-manno-octulosonate + diphosphate [RHEA:23448]
